Arginine biosynthesis - Campylobacter vulpis
KEGG pathway cvu00220
Organism: Campylobacter vulpis (Prokaryotes > Bacteria > Campylobacterota > Campylobacter)
Genes are placed on KEGG's reference pathway by orthology. The organism may not use every step.
Only part of this genome's gene assignments is listed here.
Class: Metabolism > Amino acid metabolism

[Arginine biosynthesis, ornithine => arginine (module M00844, complete in this genome)]
1) Carbamoyl phosphate + L-Ornithine => L-Citrulline. Carbamoyl phosphate + L-Ornithine <=> Orthophosphate + L-Citrulline (R01398, EC 2.1.3.3). Catalysed by ornithine carbamoyltransferase: argF (CVULP_1340).
2) L-Citrulline + L-Aspartate => N-(L-Arginino)succinate. ATP + L-Citrulline + L-Aspartate <=> AMP + Diphosphate + N-(L-Arginino)succinate (R01954, EC 6.3.4.5). Catalysed by argininosuccinate synthase: argG (CVULP_0754).
3) N-(L-Arginino)succinate => L-Arginine + Fumarate. N-(L-Arginino)succinate <=> Fumarate + L-Arginine (R01086, EC 4.3.2.1). Catalysed by argininosuccinate lyase: argH (CVULP_1154).

[Arginine biosynthesis, glutamate => acetylcitrulline => arginine (module M00845, partly present)]
1) L-Glutamate => N-Acetyl-L-glutamate. Acetyl-CoA + L-Glutamate <=> CoA + N-Acetyl-L-glutamate (R00259, EC 2.3.1.1). Catalysed by N-acetylglutamate synthase: argO (CVULP_1656).
2) N-Acetyl-L-glutamate => N-Acetyl-L-glutamate 5-phosphate. ATP + N-Acetyl-L-glutamate <=> ADP + N-Acetyl-L-glutamate 5-phosphate (R02649, EC 2.7.2.8). Catalysed by acetylglutamate kinase: argB (CVULP_1655).
3) N-Acetyl-L-glutamate 5-phosphate => N-Acetyl-L-glutamate 5-semialdehyde. N-Acetyl-L-glutamate 5-semialdehyde + Orthophosphate + NADP+ <=> N-Acetyl-L-glutamate 5-phosphate + NADPH + H+ (R03443, EC 1.2.1.38). Catalysed by N-acetyl-gamma-glutamyl-phosphate reductase: argC (CVULP_1657).
4) N-Acetyl-L-glutamate 5-semialdehyde => N-Acetylornithine. N-Acetylornithine + 2-Oxoglutarate <=> N-Acetyl-L-glutamate 5-semialdehyde + L-Glutamate (R02283, EC 2.6.1.11). Catalysed by acetylornithine/N-succinyldiaminopimelate aminotransferase: argD (CVULP_1654).
5) N-Acetylornithine + Carbamoyl phosphate => N-Acetyl-L-citrulline. Reaction R07245.
6) N-Acetyl-L-citrulline => L-Citrulline. Reaction R09107.
7) L-Citrulline + L-Aspartate => N-(L-Arginino)succinate. Reaction R01954 (argG), as in step 2 of module M00844.
8) N-(L-Arginino)succinate => L-Arginine + Fumarate. Reaction R01086 (argH), as in step 3 of module M00844.

[Ornithine-ammonia cycle (module M00978, partly present)]
1) Ammonia => L-Glutamine. ATP + L-Glutamate + Ammonia <=> ADP + Orthophosphate + L-Glutamine (R00253, EC 6.3.1.2). Catalysed by glutamine synthetase: glnA (CVULP_0672).
2) L-Glutamine => Carbamoyl phosphate. 2 ATP + L-Glutamine + HCO3- + H2O <=> 2 ADP + Orthophosphate + L-Glutamate + Carbamoyl phosphate (R00575, EC 6.3.5.5). Catalysed by carbamoyl-phosphate synthase large subunit: carB (CVULP_1459); carbamoyl-phosphate synthase small subunit: carA (CVULP_0110).
3) Carbamoyl phosphate => L-Citrulline. Reaction R01398 (argF), as in step 1 of module M00844.
4) L-Citrulline => N-(L-Arginino)succinate. Reaction R01954 (argG), as in step 2 of module M00844.
5) N-(L-Arginino)succinate => L-Arginine. Reaction R01086 (argH), as in step 3 of module M00844.
6) L-Arginine => CO2 + Ammonia. Reaction R13308.

[Further reactions]
* L-Glutamine => Ammonia. L-Glutamine + H2O <=> L-Glutamate + Ammonia (R00256, EC 3.5.1.2, 6.3.5.5). Catalysed by carbamoyl-phosphate synthase large subunit: carB; carbamoyl-phosphate synthase small subunit: carA; phosphoribosylformylglycinamidine synthase subunit PurQ / glutaminase: purQ (CVULP_1357).
* 2-Oxoglutarate => L-Glutamate. L-Aspartate + 2-Oxoglutarate <=> Oxaloacetate + L-Glutamate (R00355, EC 2.6.1.1). Catalysed by aspartate aminotransferase: aspB (CVULP_1028).

[Modules complete in this genome]
* Arginine biosynthesis, ornithine => arginine (M00844)
